FMN biosynthesis in Marihabitans asiaticum

Class: Cofactor biosynthesis. Proteins placed by automatic annotation (unreviewed entries).

Sub-pathway: FMN from riboflavin (ATP route)
Step 1 of 1: riboflavin kinase (EC 2.7.1.26); FAD synthase (EC 2.7.7.2). Genes: FB557_1816 (A0A560W9V0)
  riboflavin + ATP = FMN + ADP + H(+) [RHEA:14357]
  FMN + ATP + H(+) = FAD + diphosphate [RHEA:17237]
